MapMan bin: Protein homeostasis > proteolysis > cysteine-type peptidase activities > C2-class calcium-activated protease (Phytocalpain)
Species: Brassica rapa
Database: MapMan bin assignment (PLAZA 5.0)
Identifier: 19.4.1.2
Parent bin: Protein homeostasis > proteolysis > cysteine-type peptidase activities

Genes assigned to this bin (1):
- BraA06t23239Z
